A KEGG organism pathway
Organism: Lactobacillus kefiranofaciens subsp. kefiranofaciens (Prokaryotes > Bacteria > Bacilli > Lactobacillus)
Projected from a reference pathway through KEGG orthologs, so not all of it need apply to this organism.

Interactions and regulation (reference wiring, genes placed by orthology):
beta-Lactam antibiotics inhibits mrcA/WANG_0517 [mrcA] and pbpF.
beta-Lactam antibiotics indirectly activates oppA group (oppA, oppC1, oppD, WANG_1176 [oppA], WANG_1238 [oppA], WANG_1819 [oppA], WANG_p1010 [oppA], WANG_1823 [oppB], WANG_1826 [oppF]).
oppA group indirectly activates WANG_0890 [nagZ].

Genes:
WANG_0890: Beta-N-acetylhexosaminidase [K01207; EC 3.2.1.52]
WANG_1176: Oligopeptide ABC superfamily ATP binding cassette transporter, binding protein [K15580]
WANG_1238: Oligopeptide ABC transporter substrate binding protein [K15580]
WANG_1819: Peptide ABC superfamily ATP binding cassette transporter, binding protein [K15580]
oppA (WANG_1820): Peptide binding protein [K15580]
WANG_p1010: Bacterial extracellular solute-binding protein, family 5 [K15580]
WANG_1823: Oligopeptide ABC superfamily ATP binding cassette transporter, membrane protein [K15581]
oppC1 (WANG_1824): Oligopeptide ABC transporter, permease protein [K15582]
oppD (WANG_1825): ABC superfamily ATP binding cassette transporter, ABC protein [K15583]
WANG_1826: ABC-type oligopeptide transport system, ATPase component [K10823]
WANG_0517: Penicillin binding protein 1A [K05366; EC 2.4.99.28, 3.4.16.4]
mrcA (WANG_p1090): Penicillin-binding protein 1A [K05366; EC 2.4.99.28, 3.4.16.4]
pbpF (WANG_0217): Penicillin-binding protein [K12555; EC 2.4.99.28, 3.4.16.4]

This pathway is beta-Lactam resistance - Lactobacillus kefiranofaciens subsp. kefiranofaciens.
KEGG pathway lke01501
Class: Human Diseases > Drug resistance: antimicrobial
